Path2Models BMID000000141965: Pyrimidine metabolism
Organism: Acidiphilium cryptum (strain JF-5)
53 reactions and 64 genes.
The model assigns no subsystems; reactions are grouped by the KEGG pathway of their KEGG reaction, so a group may be only a fragment of its pathway. Arrows are two-way because the pipeline did not curate directions.

- UDP + ADP <-> ATP + UMP(2-) in the intracellular. ATP:UMP phosphotransferase (EC 2.7.4.14, 2.7.4.22, 2.7.4.25, 2.7.4.4), encoded by Acry_2553 or Acry_0030 or MetaCyc_GHET_2601_MONOMER or MetaCyc_GHET_30_MONOMER.
- uracil + 5-phosphoribosyl diphosphate <-> diphosphate(3-) + UMP(2-) in the intracellular. UMP:diphosphate phospho-alpha-D-ribosyltransferase (EC 2.4.2.9), encoded by Acry_1892 or MetaCyc_GHET_1926_MONOMER.
- orotate + 5-phosphoribosyl diphosphate <-> diphosphate(3-) + orotidine 5'-phosphate(3-) in the intracellular. Orotidine-5'-phosphate:diphosphate phospho-alpha-D-ribosyl-transferase (EC 2.4.2.10), encoded by Acry_0566 or MetaCyc_GHET_573_MONOMER.
- H(+) + orotidine 5'-phosphate(3-) <-> CO(2) + UMP(2-) in the intracellular. orotidine-5'-phosphate carboxy-lyase (UMP-forming) (EC 4.1.1.23), encoded by Acry_1721 or MetaCyc_GHET_1748_MONOMER.
- H2O + UDP-D-glucose(2-) <-> 2 H(+) + UMP(2-) + alpha-D-glucose 1-phosphate(2-) in the intracellular. UDP-glucose glucophosphohydrolase (EC 3.6.1.45, 3.6.1.8, 3.6.1.9), encoded by Acry_1759.
- H(+) + diphosphate(3-) + UMP(2-) <-> UTP (3-) + H2O in the intracellular. Uridine triphosphate pyrophosphohydrolase (EC 3.1.3.31, 3.1.4.1, 3.6.1.19, 3.6.1.23, 3.6.1.8, 3.6.1.9), encoded by Acry_1759 or Acry_1665.
- diphosphate(3-) + A 3'-phosphopolynucleotide <-> UTP (3-) + A 3'-phosphopolynucleotide in the intracellular. UTP:RNA uridylyltransferase (EC 2.7.7.48, 2.7.7.52, 2.7.7.6), encoded by Acry_0530 or Acry_1922 or Acry_1951 or Acry_1952.
- UDP + A 3'-phosphopolynucleotide <-> A 3'-phosphopolynucleotide + phosphate in the intracellular. polyribonucleotide:phosphate uridylyltransferase (EC 2.7.7.8), encoded by Acry_0369.
- A 3'-phosphopolynucleotide + CTP(3-) <-> diphosphate(3-) + A 3'-phosphopolynucleotide in the intracellular. CTP:RNA cytidylyltransferase (DNA-directed) (EC 2.7.7.48, 2.7.7.6), encoded by Acry_0530 or Acry_1922 or Acry_1951 or Acry_1952.
- CDP + A 3'-phosphopolynucleotide <-> A 3'-phosphopolynucleotide + phosphate in the intracellular. polyribonucleotide:phosphate cytidylyltransferase (EC 2.7.7.8), encoded by Acry_0369.
- diphosphate(3-) + DNA <-> dCTP(3-) + DNA in the intracellular. Deoxycytidine triphosphate:DNA deoxynucleotidyltransferase (DNA-directed) (EC 2.7.7.7), encoded by Acry_0971 or Acry_1437 or Acry_1504 or Acry_2000 or Acry_2048 or Acry_2396 or Acry_2411 or Acry_2765.
- thioredoxin + CTP(3-) <-> thioredoxin disulfide + H2O + dCTP(3-) in the intracellular. 2'-Deoxyuridine 5'-triphosphate:oxydized-thioredoxin 2'-oxidoreductase (EC 1.17.4.2), encoded by Acry_3480.
- H(+) + ATP + dCDP <-> dCTP(3-) + ADP in the intracellular. ATP:dCDP phosphotransferase (EC 2.7.4.6), encoded by Acry_1311 or MetaCyc_GHET_1330_MONOMER.
- H(+) + H2O + dCTP(3-) <-> NH4(+) + dUTP(3-) in the intracellular. dCTP aminohydrolase (EC 3.5.4.13, 3.5.4.14), encoded by Acry_1507 or MetaCyc_GHET_1528_MONOMER.
- thioredoxin disulfide + H2O + dUTP(3-) <-> UTP (3-) + thioredoxin in the intracellular. 2'-Deoxyuridine 5'-triphosphate:oxydized-thioredoxin 2'-oxidoreductase (EC 1.17.4.2), encoded by Acry_3480.
- thioredoxin + UDP <-> thioredoxin disulfide + H2O + dUDP in the intracellular. 2'-Deoxyuridine 5'-diphosphate:oxidized-thioredoxin 2'-oxidoreductase (EC 1.17.4.1), encoded by Acry_0185 or Acry_0738 or Acry_0739 or MetaCyc_GHET_188_MONOMER or MetaCyc_GHET_749_MONOMER or MetaCyc_GHET_750_MONOMER.
- H(+) + ATP + dUDP <-> dUTP(3-) + ADP in the intracellular. ATP:dUDP phosphotransferase (EC 2.7.4.6), encoded by Acry_1311 or MetaCyc_GHET_1330_MONOMER.
- H2O + dUTP(3-) <-> H(+) + diphosphate(3-) + dUMP in the intracellular. dUTP nucleotidohydrolase (EC 3.6.1.19, 3.6.1.23), encoded by Acry_1726 or Acry_1665 or MetaCyc_GHET_1753_MONOMER.
- H(+) + (6R)-5,10-methylenetetrahydrofolate + dUMP + NADPH <-> dTMP + NADP(+) + (6S)-5,6,7,8-tetrahydrofolate in the intracellular. 5,10-methylenetetrahydrofolate,NADPH:dUMP C-methyltransferase (EC 2.1.1.148), encoded by Acry_0045 or MetaCyc_GHET_47_MONOMER.
- dTDP + ADP <-> dTMP + ATP in the intracellular. ATP:dTMP phosphotransferase (EC 2.7.4.12, 2.7.4.9), encoded by Acry_0970 or MetaCyc_GHET_985_MONOMER.
- H(+) + dTMP + ADP <-> ATP + thymidine in the intracellular. ATP:thymidine 5'-phosphotransferase (EC 2.7.1.21), no gene assigned.
- thymidine + phosphate <-> thymine + 2-deoxy-alpha-D-ribose 1-phosphate(2-) in the intracellular. thymidine:phosphate deoxy-alpha-D-ribosyltransferase (EC 2.4.2.2, 2.4.2.4), no gene assigned.
- H(+) + H2O + 5-methylcytosine <-> NH4(+) + thymine in the intracellular. 5-Methylcytosine aminohydrolase (EC 3.5.4.1), encoded by Acry_0828.
- H(+) + H2O + CTP(3-) <-> UTP (3-) + NH4(+) in the intracellular. CTP aminohydrolase (EC 3.5.4.13), encoded by Acry_1507.
- 2 H(+) + CTP(3-) + ADP + phosphate <-> UTP (3-) + NH4(+) + ATP in the intracellular. UTP:ammonia ligase (ADP-forming) (EC 6.3.4.2), encoded by Acry_1238.
- H(+) + H2O + cytosine <-> NH4(+) + uracil in the intracellular. Cytosine aminohydrolase (EC 3.5.4.1), encoded by Acry_0828 or MetaCyc_GHET_840_MONOMER.
- H(+) + H2O + dCMP(2-) <-> NH4(+) + dUMP in the intracellular. dCMP aminohydrolase (EC 3.5.4.12, 3.5.4.14), encoded by MetaCyc_GHET_1495_MONOMER.
- dUDP + ADP <-> dUMP + ATP in the intracellular. ATP:dUMP phosphotransferase (EC 2.7.4.14, 2.7.4.22, 2.7.4.25, 2.7.4.4, 2.7.4.9, 2.7.4.-), encoded by Acry_0970.
- (6R)-5,10-methylenetetrahydrofolate + dUMP <-> dTMP + dihydrofolate(2-) in the intracellular. 5,10-Methylenetetrahydrofolate:dUMP C-methyltransferase (EC 2.1.1.45), no gene assigned.
- H(+) + H2O + cytidine <-> NH4(+) + uridine in the intracellular. Cytidine aminohydrolase (EC 3.5.4.5), no gene assigned.
- H(+) + uridine + GTP <-> H(+) + GDP(2-) + UMP(2-) in the intracellular. GTP:uridine 5'-phosphotransferase (EC 2.7.1.48), no gene assigned.
- H(+) + cytidine + GTP <-> H(+) + GDP(2-) + CMP in the intracellular. GTP:cytidine 5'-phosphotransferase (EC 2.7.1.-, 2.7.1.48), no gene assigned.
- H(+) + ADP + UMP(2-) <-> uridine + ATP in the intracellular. ATP:uridine 5'-phosphotransferase (EC 2.7.1.48), no gene assigned.
- uridine + phosphate <-> uracil + alpha-D-ribose 1-phosphate(2-) in the intracellular. Uridine:phosphate alpha-D-ribosyltransferase (EC 2.4.2.2, 2.4.2.3), no gene assigned.
- H(+) + UDP + ATP <-> UTP (3-) + ADP in the intracellular. ATP:UDP phosphotransferase (EC 2.7.4.6), encoded by Acry_1311.
- 2 H(+) + CTP(3-) + ADP + L-glutamate + phosphate <-> UTP (3-) + H2O + ATP + L-glutamine zwitterion in the intracellular. UTP:L-glutamine amido-ligase (ADP-forming) (EC 6.3.4.2), encoded by Acry_1238 or MetaCyc_GHET_1255_MONOMER.
- H2O + 2 ATP + L-glutamine zwitterion + bicarbonate <-> 2 H(+) + carbamoyl phosphate(2-) + 2 ADP + L-glutamate + phosphate in the intracellular. hydrogen-carbonate:L-glutamine amido-ligase (ADP-forming, carbamate-phosphorylating) (EC 6.3.5.5), encoded by Acry_0911 or Acry_0912 or MetaCyc_GHET_1535_MONOMER or MetaCyc_GHET_923_MONOMER or MetaCyc_GHET_924_MONOMER.
- H(+) + N-carbamoyl-L-aspartate(2-) + phosphate <-> carbamoyl phosphate(2-) + L-aspartate(1-) in the intracellular. carbamoyl-phosphate:L-aspartate carbamoyltransferase (EC 2.1.3.2), encoded by Acry_0733 or MetaCyc_GHET_743_MONOMER.
- H(+) + thioredoxin disulfide + NADPH <-> thioredoxin + NADP(+) in the intracellular. NADPH:oxidized-thioredoxin oxidoreductase (EC 1.6.4.5, 1.8.1.9), encoded by Acry_1452 or Acry_2441 or MetaCyc_GHET_2488_MONOMER.
- H(+) + 3-oxopropanoate + NADPH <-> NADP(+) + 3-hydroxypropanoate in the intracellular. 3-hydroxypropionate:NADP+ oxidoreductase (EC 1.1.1.-, 1.1.1.298), encoded by Acry_1774.
- thioredoxin + CDP <-> thioredoxin disulfide + H2O + dCDP in the intracellular. 2'-Deoxycytidine diphosphate:oxidized-thioredoxin 2'-oxidoreductase (EC 1.17.4.1), encoded by Acry_0185 or Acry_0738 or Acry_0739 or MetaCyc_GHET_188_MONOMER.
- dCDP + ADP <-> dCMP(2-) + ATP in the intracellular. ATP:dCMP phosphotransferase (EC 2.7.4.14, 2.7.4.25, 2.7.4.-), encoded by Acry_0030 or MetaCyc_GHET_30_MONOMER.
- H2O + dCDP <-> H(+) + dCMP(2-) + phosphate in the intracellular. dCDP nucleotidohydrolase (EC 3.6.1.12, 3.6.1.15, 3.6.1.19, 3.6.1.6, 3.6.1.9), encoded by Acry_0030.
- diphosphate(3-) + DNA <-> dTTP(3-) + DNA in the intracellular. deoxythymidine triphosphate:DNA deoxynucleotidyltransferase (DNA-directed) (EC 2.7.7.7), encoded by Acry_0971 or Acry_1437 or Acry_1504 or Acry_2000 or Acry_2048 or Acry_2396 or Acry_2411 or Acry_2765.
- H(+) + dTDP + ATP <-> dTTP(3-) + ADP in the intracellular. ATP:dTDP phosphotransferase (EC 2.7.4.6), encoded by Acry_1311 or MetaCyc_GHET_1330_MONOMER.
- H2O + CTP(3-) <-> H(+) + diphosphate(3-) + CMP in the intracellular. CTP diphosphohydrolase (diphosphate-forming) (EC 3.6.1.-, 3.6.1.19, 3.6.1.8), encoded by Acry_1759.
- orotate + succinate(2-) <-> (S)-dihydroorotate + fumarate(2-) in the intracellular. (S)-dihydroorotate:fumarate oxidoreductase (EC 1.3.98.1), encoded by Acry_1961 or MetaCyc_GHET_1995_MONOMER.
- H2O + (S)-dihydroorotate <-> H(+) + N-carbamoyl-L-aspartate(2-) in the intracellular. (S)-dihydroorotate amidohydrolase (EC 3.5.2.3), encoded by Acry_0266 or Acry_0732 or MetaCyc_GHET_270_MONOMER or MetaCyc_GHET_742_MONOMER.
- orotate + a quinol <-> a quinone + (S)-dihydroorotate in the intracellular. (S)-dihydroorotate:quinone oxidoreductase (EC 1.3.5.2), encoded by Acry_1961.
- H(+) + NADH(2-) + orotate <-> (S)-dihydroorotate + NAD(+) in the intracellular. (S)-dihydroorotate:NAD+ oxidoreductase (EC 1.3.1.14, 1.3.3.2, 1.3.99.11), encoded by Acry_1961.
- H(+) + CDP + ATP <-> CTP(3-) + ADP in the intracellular. ATP:CDP phosphotransferase (EC 2.7.4.3, 2.7.4.6), encoded by Acry_1311 or MetaCyc_GHET_1330_MONOMER.
- CDP + ADP <-> ATP + CMP in the intracellular. ATP:CMP phosphotransferase (EC 2.7.4.14, 2.7.4.25, 2.7.4.3), encoded by Acry_0030 or MetaCyc_GHET_30_MONOMER.
- H(+) + CMP + ADP <-> ATP + cytidine in the intracellular. ATP:cytidine 5'-phosphotransferase (EC 2.7.1.-, 2.7.1.48, 2.7.1.76), no gene assigned.

Genes: Acry_0185, Acry_0738, Acry_0739, MetaCyc_GHET_188_MONOMER, MetaCyc_GHET_749_MONOMER, MetaCyc_GHET_750_MONOMER, Acry_2553, Acry_0030, MetaCyc_GHET_2601_MONOMER, MetaCyc_GHET_30_MONOMER, Acry_0045, MetaCyc_GHET_47_MONOMER, Acry_0911, Acry_0912, MetaCyc_GHET_1535_MONOMER, MetaCyc_GHET_923_MONOMER, MetaCyc_GHET_924_MONOMER, Acry_0733, MetaCyc_GHET_743_MONOMER, Acry_0266, Acry_0732, MetaCyc_GHET_270_MONOMER, MetaCyc_GHET_742_MONOMER, Acry_1961, MetaCyc_GHET_1995_MONOMER, Acry_0566, MetaCyc_GHET_573_MONOMER, Acry_0369, Acry_0530, Acry_1922, Acry_1951, Acry_1952, Acry_1311, Acry_1507, Acry_1238, MetaCyc_GHET_1255_MONOMER, Acry_1892, MetaCyc_GHET_1926_MONOMER, MetaCyc_GHET_1330_MONOMER, Acry_0828, MetaCyc_GHET_840_MONOMER, Acry_1452, Acry_2441, MetaCyc_GHET_2488_MONOMER, Acry_3480, MetaCyc_GHET_1528_MONOMER, Acry_0971, Acry_1437, Acry_1504, Acry_2000, Acry_2048, Acry_2396, Acry_2411, Acry_2765, Acry_1726, Acry_1665, MetaCyc_GHET_1753_MONOMER, Acry_0970, MetaCyc_GHET_985_MONOMER, Acry_1721, MetaCyc_GHET_1748_MONOMER, Acry_1759, Acry_1774, MetaCyc_GHET_1495_MONOMER